# GDF15
Organism: Ovis aries

Receptors in cell-cell communication lists:
GFRAL: listed by ConnectomeDB2025; inferred from the human pair; PMID 28846097, 28846098, 28846099, 28953886
RET: listed by ConnectomeDB2025; inferred from the human pair; PMID 28846099